Organism: Lupinus albus
Source: MapMan bin assignment (PLAZA 5.0)

Genes assigned to this bin (24):
Lalb_Chr06g0161471, Lalb_Chr22g0353891, Lalb_Chr18g0048151, Lalb_Chr07g0187281, Lalb_Chr15g0081961, Lalb_Chr18g0055281, Lalb_Chr21g0305381, Lalb_Chr20g0117781, Lalb_Chr06g0170751, Lalb_Chr01g0019481, Lalb_Chr25g0280611, Lalb_Chr17g0348811, Lalb_Chr06g0163441, Lalb_Chr10g0107331, Lalb_Chr07g0194961, Lalb_Chr03g0035161, Lalb_Chr02g0152771, Lalb_Chr18g0055271, Lalb_Chr22g0349431, Lalb_Chr15g0081971, Lalb_Chr20g0114571, Lalb_Chr15g0078551, Lalb_Chr06g0161461, Lalb_Chr06g0170761

MapMan bin: Solute transport > primary active transport > ABC superfamily > ABC1 family > subfamily ABCC transporter
Identifier: 24.1.3.1.2
Parent bin: Solute transport > primary active transport > ABC superfamily > ABC1 family
